Organism: Rattus norvegicus (translated from human by orthology)
Evidence: text mining, prediction, high-throughput screens or automatic expansion of pathway diagrams; not curated as such by hand

Text-mined or predicted regulation:
- Transcription factors without a cited paper, each regulates transcription of [this gene product]: A0A8I5ZMQ8, Fos, Foxa1, Gata3, Hnf4a, Mitf, Tfap2c [PAZAR, DoRothEA confidence D]

Target: A0A8I6GM43
Identifier: A0A8I6GM43